Zeatin biosynthesis in Paenibacillus terrae (strain HPL-003)
Subsystem of Path2Models BMID000000140306, a genome-scale metabolic model of Paenibacillus terrae (strain HPL-003). It holds 1 reaction and 1 gene.
The model assigns no subsystems; reactions are grouped by the KEGG pathway of their KEGG reaction, so a group may be only a fragment of its pathway. Arrows are two-way because the pipeline did not curate directions.

1. delta2-isopentenyl-diphosphate:tRNA isopentenyltransferase (MNXR59223_i), EC 2.5.1.75, 2.5.1.8
   Dimethylallyl diphosphate + polynucleotide <=> diphosphate(3-) + tRNA containing 6-isopentenyladenosine  (intracellular)
   Genes: HPL003_20010